A KEGG organism pathway
Organism: Nocardioides bizhenqiangii (Prokaryotes > Bacteria > Actinomycetota > Nocardioides)
The steps and any description are KEGG's general ones. This genome's genes are matched to them by orthology.
Only part of this genome's gene assignments is listed here.

Reactions:
- Daidzin => Daidzein. Daidzin + H2O <=> Daidzein + beta-D-Glucose (R13051, EC 3.2.1.21). Catalysed by beta-glucosidase: SHK19_18275, SHK19_21230.
- Genistin => Genistein. Genistin + H2O <=> Genistein + beta-D-Glucose (R13052, EC 3.2.1.21). Catalysed by beta-glucosidase: SHK19_18275, SHK19_21230.
- Rutin => Isoquercitrin. Rutin + H2O <=> Isoquercitrin + beta-L-Rhamnose (R13063, EC 3.2.1.40). Catalysed by alpha-L-rhamnosidase: SHK19_20200, SHK19_20205, SHK19_20210.
- Isoquercitrin => Quercetin. Isoquercitrin + H2O <=> Quercetin + beta-D-Glucose (R13065, EC 3.2.1.21). Catalysed by beta-glucosidase: SHK19_18275, SHK19_21230.
- Naringin => Naringenin 7-O-beta-D-glucoside. Naringin + H2O <=> Naringenin 7-O-beta-D-glucoside + beta-L-Rhamnose (R13064, EC 3.2.1.40). Catalysed by alpha-L-rhamnosidase: SHK19_20200, SHK19_20205, SHK19_20210.
- Naringenin 7-O-beta-D-glucoside => Naringenin. Naringenin 7-O-beta-D-glucoside + H2O <=> Naringenin + beta-D-Glucose (R13081, EC 3.2.1.21). Catalysed by beta-glucosidase: SHK19_18275, SHK19_21230.

This pathway is Degradation of flavonoids - Nocardioides bizhenqiangii.
KEGG pathway nbi00946
Class: Metabolism > Biosynthesis of other secondary metabolites
